A KEGG organism pathway
Organism: Thiosulfatimonas sediminis (Prokaryotes > Bacteria > other Gammaproteobacteria > Thiosulfatimonas)
Genes are placed on KEGG's reference pathway by orthology. The organism may not use every step.

Interactions and regulation (reference wiring, genes placed by orthology):
  Key: -> activation, -| inhibition, => induced expression, =| repressed expression, --- binding, -+- dissociation, ..> indirect effect, -/- lost interaction, ... state change.
  Orthophosphate is linked to the complex of pstB + pstA + THMIRHAS_07190 [pstC] + pstS (relation type not given)
  Nitrate/Nitrite/Cyanate is linked to the complex of THMIRHAS_16000 [nrtC] + THMIRHAS_16010 [nrtB] + THMIRHAS_16020 [nrtA] (relation type not given)
  Capsular polysaccharide is linked to the complex of kpsM + THMIRHAS_15460 [kpsT] + kpsE (relation type not given)
  Lipopolysaccharide is linked to the complex of THMIRHAS_04580 [wzt] + THMIRHAS_04570 [wzm] (relation type not given)
  Fe3+ is linked to the complex of THMIRHAS_00490 [afuC] + THMIRHAS_00510 [afuB] + THMIRHAS_00500 [afuA] (relation type not given)
  Molybdate is linked to the complex of modC/THMIRHAS_19120 [modC] + modB/THMIRHAS_19140 [modB] + modA/THMIRHAS_07030 [modA]/THMIRHAS_23060 [modA] (relation type not given)
  Lipoprotein is linked to the complex of lolD + THMIRHAS_12320 [lolC_E_F] (relation type not given)
  Putrescine is linked to the complex of THMIRHAS_10630 [potI] + THMIRHAS_10650 [potG] + THMIRHAS_10660 [potF] + THMIRHAS_10640 [potH] (relation type not given)
  Heme is linked to ccmC (relation type not given)
  Urea is linked to the complex of THMIRHAS_05610 [urtE] + THMIRHAS_05620 [urtD] + THMIRHAS_05630 [urtC] + THMIRHAS_05640 [urtB] + THMIRHAS_05650 [urtA] (relation type not given)
  Phospholipid is linked to the complex of THMIRHAS_06730 [mlaF] + THMIRHAS_06740 [mlaE] + THMIRHAS_06760 [mlaC] + mlaD + THMIRHAS_06770 [mlaB] (relation type not given)
  Zinc cation is linked to the complex of znuC + znuB + znuA (relation type not given)
  Zinc cation/Manganese/Fe2+ is linked to the complex of THMIRHAS_17760 [troB] + mntD + mntC + troA (relation type not given)

Genes:
  THMIRHAS_16020: nitrate ABC transporter substrate-binding protein [K15576]
  THMIRHAS_16010: nitrate transporter [K15577]
  THMIRHAS_16000: nitrate ABC transporter ATP-binding protein [K15578; EC 7.3.2.4]
  THMIRHAS_07030: ABC transporter substrate-binding protein [K02020]
  modA (THMIRHAS_19150): molybdate ABC transporter substrate-binding protein [K02020]
  THMIRHAS_23060: molybdate ABC transporter substrate-binding protein [K02020]
  THMIRHAS_19140: molybdenum ABC transporter permease subunit [K02018]
  modB (THMIRHAS_23050): molybdenum transporter ModB [K02018]
  THMIRHAS_19120: hypothetical protein [K02017; EC 7.3.2.5]
  modC (THMIRHAS_23040): molybdenum import ATP-binding protein ModC [K02017; EC 7.3.2.5]
  THMIRHAS_00500: putative binding protein component of ABC iron transporter [K02012]
  THMIRHAS_00510: iron ABC transporter substrate-binding protein [K02011]
  THMIRHAS_00490: hypothetical protein [K02010; EC 7.2.2.7]
  THMIRHAS_10660: putrescine-binding periplasmic protein [K11073]
  THMIRHAS_10630: putrescine ABC transporter permease PotI [K11074]
  THMIRHAS_10640: putrescine ABC transporter permease [K11075]
  THMIRHAS_10650: polyamine-transporting ATPase [K11076; EC 7.6.2.16]
  THMIRHAS_06760: hypothetical protein [K07323]
  mlaD (THMIRHAS_06750): putative phospholipid ABC transporter-binding protein MlaD [K02067]
  THMIRHAS_06740: ABC transporter permease [K02066]
  THMIRHAS_06770: hypothetical protein [K07122]
  THMIRHAS_06730: ABC transporter ATP-binding protein [K02065]
  pstS (THMIRHAS_07310): phosphate-binding protein PstS [K02040]
  THMIRHAS_07190: phosphate ABC transporter permease [K02037]
  pstA (THMIRHAS_07200): phosphate transport system permease protein PstA [K02038]
  pstB (THMIRHAS_07210): phosphate import ATP-binding protein PstB [K02036; EC 7.3.2.1]
  THMIRHAS_05650: ABC transporter substrate-binding protein [K11959]
  THMIRHAS_05640: branched-chain amino acid ABC transporter permease [K11960]
  THMIRHAS_05630: branched-chain amino acid ABC transporter permease [K11961]
  THMIRHAS_05620: ABC transporter ATP-binding protein [K11962]
  THMIRHAS_05610: ABC transporter ATP-binding protein [K11963]
  znuA (THMIRHAS_19080): zinc ABC transporter substrate-binding protein [K09815]
  znuB (THMIRHAS_19100): high-affinity zinc uptake system membrane protein ZnuB [K09816]
  znuC (THMIRHAS_19090): zinc import ATP-binding protein ZnuC [K09817; EC 7.2.2.20]
  troA (THMIRHAS_17750): manganese transporter [K11707]
  mntC (THMIRHAS_17770): manganese transport system membrane protein MntC [K11708]
  mntD (THMIRHAS_17780): manganese transport system membrane protein MntD [K11709]
  THMIRHAS_17760: manganese ABC transporter ATP-binding protein [K11710; EC 7.2.2.5]
  kpsE (THMIRHAS_15450): capsule polysaccharide export inner-membrane protein KpsE [K10107]
  kpsM (THMIRHAS_15470): transport permease protein [K09688]
  THMIRHAS_15460: ABC transporter ATP-binding protein [K09689; EC 7.6.2.12]
  THMIRHAS_04570: transport permease protein [K09690]
  THMIRHAS_04580: sugar ABC transporter ATP-binding protein [K09691; EC 7.5.2.14]
  THMIRHAS_12320: lipoprotein releasing system protein [K09808]
  lolD (THMIRHAS_12330): lipoprotein-releasing system ATP-binding protein LolD [K09810; EC 7.6.2.-]
  THMIRHAS_20540: hypothetical protein [K02196]
  ccmC (THMIRHAS_20530): heme exporter protein [K02195]

Name of this pathway: ABC transporters - Thiosulfatimonas sediminis
KEGG pathway tse02010
Class: Environmental Information Processing > Membrane transport
